Organism: Secundilactobacillus similis DSM 23365 = JCM 2765. Proteins placed by automatic annotation (unreviewed entries).

Sub-pathway: D-xylulose 5-phosphate from L-arabinose (bacterial route)
Step 1 of 3: L-arabinose isomerase (EC 5.3.1.4). Genes: araA (FD14_GL000200, A0A0R2FBK7)
  beta-L-arabinopyranose = L-ribulose [RHEA:14821]

Pathway: L-arabinose degradation via L-ribulose (carbohydrate degradation) in Secundilactobacillus similis DSM 23365 = JCM 2765.
